Bile acid biosynthesis in Lipotes vexillifer

Class: Lipid metabolism. Proteins placed by automatic annotation (unreviewed entries).

Member: cholesterol 7alpha-monooxygenase (EC 1.14.14.23). Genes: CYP7A1 (A0A340XS04)
  cholesterol + reduced [NADPH--hemoprotein reductase] + O2 = 7alpha-hydroxycholesterol + oxidized [NADPH--hemoprotein reductase] + H2O + H(+) [RHEA:21812]
